Glycerophospholipid metabolism in Motiliproteus coralliicola

Class: Membrane lipid metabolism. Proteins placed by automatic annotation (unreviewed entries).

Member: glycerol-3-phosphate dehydrogenase [NAD(P)(+)] (EC 1.1.1.94); glycerol-3-phosphate dehydrogenase (NAD(+)) (EC 1.1.1.8). Genes: gpsA (DV711_01105, A0A369WUG1)
  sn-glycerol 3-phosphate + NAD(+) = dihydroxyacetone phosphate + NADH + H(+) [RHEA:11092]
  sn-glycerol 3-phosphate + NADP(+) = dihydroxyacetone phosphate + NADPH + H(+) [RHEA:11096]
